One subsystem of Path2Models BMID000000141967, a genome-scale metabolic model of Aedes aegypti: 5 reactions and 3 genes.
The model assigns no subsystems; reactions are grouped by the KEGG pathway of their KEGG reaction, so a group may be only a fragment of its pathway. Arrows are two-way because the pipeline did not curate directions.

1. trans-3-Chloro-2-propene-1-ol:NAD+ oxidoreductase, EC 1.1.1.1
   H(+) + NADH(2-) + trans-3-Chloroallyl aldehyde ⇌ 3-chloroprop-2-en-1-ol + NAD(+)  (intracellular)
   Genes: AaeL_AAEL006458

2. cis-3-chloro-2-propene-1-ol:NAD+ oxidoreductase, EC 1.1.1.1
   H(+) + NADH(2-) + cis-3-Chloroallyl aldehyde ⇌ cis-3-chloroprop-2-en-1-ol + NAD(+)  (intracellular)
   Genes: AaeL_AAEL006458

3. Chloroacetaldehyde:NAD+ oxidoreductase, EC 1.2.1.-, 1.2.1.3
   2 H(+) + NADH(2-) + chloroacetate ⇌ chloroacetaldehyde + H2O + NAD(+)  (intracellular)
   Genes: AaeL_AAEL009029 or AaeL_AAEL014080

4. R05237, EC 1.2.1.3
   H2O + trans-3-Chloroallyl aldehyde ⇌ 2 H(+) + 3-chloroacrylate  (intracellular)
   Genes: AaeL_AAEL009029 or AaeL_AAEL014080

5. R05238, EC 1.2.1.3
   H2O + cis-3-Chloroallyl aldehyde ⇌ 2 H(+) + cis-3-Chloroacrylic acid  (intracellular)
   Genes: AaeL_AAEL009029 or AaeL_AAEL014080

Subsystem: Chloroalkane and chloroalkene degradation